Organism: Fastidiosipila sanguinis. Proteins placed by automatic annotation (unreviewed entries).

Sub-pathway: D-ribulose 5-phosphate from D-glucose 6-phosphate (oxidative stage)
Step 3 of 3: phosphogluconate dehydrogenase (NADP(+)-dependent, decarboxylating) (EC 1.1.1.44). Genes: C5Q98_01545 (A0A2S0KLT3)
  6-phospho-D-gluconate + NADP(+) = D-ribulose 5-phosphate + CO2 + NADPH [RHEA:10116]

Pathway: pentose phosphate pathway (carbohydrate degradation) in Fastidiosipila sanguinis.
